FXYD2: predicted functional interactions
Reactome functional interaction network. Organism: Homo sapiens.

- FXYD2 has a predicted functional interaction (classifier score) with SLC22A2 (0.89).